A KEGG organism pathway
Organism: Candidatus Methylopumilus universalis (Prokaryotes > Bacteria > Betaproteobacteria > Methylopumilus)
Derived from the reference map by orthology, which does not show that the pathway is active here.
Only part of this genome's gene assignments is listed here.

Reactions:
  (Z)-But-2-ene-1,2,3-tricarboxylate <=> (2S,3R)-3-Hydroxybutane-1,2,3-tricarboxylate. (2S,3R)-3-Hydroxybutane-1,2,3-tricarboxylate <=> (Z)-But-2-ene-1,2,3-tricarboxylate + H2O (R04425, EC 4.2.1.99). Catalysed by aconitate hydratase 2 / 2-methylisocitrate dehydratase: acnB (FIT94_03850).
  Propanoyl-CoA <=> Propionyladenylate. Propionyladenylate + CoA <=> AMP + Propanoyl-CoA (R00926, EC 6.2.1.1). Catalysed by acetyl-CoA synthetase: acs (FIT94_03005).
  Propionyladenylate <=> Propanoate. ATP + Propanoate <=> Diphosphate + Propionyladenylate (R01354, EC 6.2.1.1). Catalysed by acetyl-CoA synthetase: acs.
  Enzyme N6-(dihydrolipoyl)lysine => Enzyme N6-(lipoyl)lysine. Enzyme N6-(dihydrolipoyl)lysine + NAD+ <=> Enzyme N6-(lipoyl)lysine + NADH + H+ (R07618, EC 1.8.1.4). Catalysed by dihydrolipoyl dehydrogenase: lpdA (FIT94_04410).
  Acetyl-CoA => Malonyl-CoA. ATP + Acetyl-CoA + HCO3- <=> ADP + Orthophosphate + Malonyl-CoA (R00742, EC 6.4.1.2). Catalysed by acetyl-CoA carboxylase, biotin carboxylase subunit: accC (FIT94_00035); acetyl-CoA carboxylase carboxyl transferase subunit alpha: FIT94_04315; acetyl-CoA carboxylase biotin carboxyl carrier protein: FIT94_00040.
  Succinate <=> Succinyl-CoA. ATP + Succinate + CoA <=> ADP + Orthophosphate + Succinyl-CoA (R00405, EC 6.2.1.5). Catalysed by succinyl-CoA synthetase alpha subunit: sucD (FIT94_01965); succinyl-CoA synthetase beta subunit: sucC (FIT94_01970).

This pathway is Propanoate metabolism - Candidatus Methylopumilus universalis.
KEGG pathway muv00640
Class: Metabolism > Carbohydrate metabolism
